Lipoprotein biosynthesis (signal peptide cleavage) in Lutibacter flavus

Class: Protein modification. Proteins placed by automatic annotation (unreviewed entries).

Other members. Genes: lspA (SAMN04488111_1712, A0A238XA32)
